One subsystem of AGORA2 Enterococcus faecalis KB1, a genome-scale metabolic model of Enterococcus faecalis KB1, version 2.01: 158 reactions and 163 genes (part 2 of 2).

73. Transport of Glycylleucine by the Apical Pept1 Amino Acid Transporters
   Glycylleucine [extracellular space] + H+ [extracellular space] -> Glycylleucine [cytosol] + H+ [cytosol]
   Genes: (Enterococcus_faecalis_KB1__.RAST.CDS.1322 or Enterococcus_faecalis_KB1__.RAST.CDS.160) or (Enterococcus_faecalis_KB1__.RAST.CDS.158 or Enterococcus_faecalis_KB1__.RAST.CDS.1320) or (Enterococcus_faecalis_KB1__.RAST.CDS.161 or Enterococcus_faecalis_KB1__.RAST.CDS.1321) or (Enterococcus_faecalis_KB1__.RAST.CDS.2180 or Enterococcus_faecalis_KB1__.RAST.CDS.1317 or Enterococcus_faecalis_KB1__.RAST.CDS.157 or Enterococcus_faecalis_KB1__.RAST.CDS.1536 or Enterococcus_faecalis_KB1__.RAST.CDS.103 or Enterococcus_faecalis_KB1__.RAST.CDS.1904 or Enterococcus_faecalis_KB1__.RAST.CDS.807 or Enterococcus_faecalis_KB1__.RAST.CDS.1229 or Enterococcus_faecalis_KB1__.RAST.CDS.434 or Enterococcus_faecalis_KB1__.RAST.CDS.141)

74. Glycyl-L-methionine transport via ABC system
   ATP [cytosol] + Glycyl-L-methionine [extracellular space] + H2O [cytosol] -> ADP [cytosol] + Glycyl-L-methionine [cytosol] + H+ [cytosol] + phosphate [cytosol]
   Genes: (Enterococcus_faecalis_KB1__.RAST.CDS.160 or Enterococcus_faecalis_KB1__.RAST.CDS.1322) or (Enterococcus_faecalis_KB1__.RAST.CDS.158 or Enterococcus_faecalis_KB1__.RAST.CDS.1320) or (Enterococcus_faecalis_KB1__.RAST.CDS.161 or Enterococcus_faecalis_KB1__.RAST.CDS.1321) or (Enterococcus_faecalis_KB1__.RAST.CDS.103 or Enterococcus_faecalis_KB1__.RAST.CDS.157 or Enterococcus_faecalis_KB1__.RAST.CDS.1536 or Enterococcus_faecalis_KB1__.RAST.CDS.1317 or Enterococcus_faecalis_KB1__.RAST.CDS.2180 or Enterococcus_faecalis_KB1__.RAST.CDS.434 or Enterococcus_faecalis_KB1__.RAST.CDS.141 or Enterococcus_faecalis_KB1__.RAST.CDS.807 or Enterococcus_faecalis_KB1__.RAST.CDS.1229 or Enterococcus_faecalis_KB1__.RAST.CDS.1904)

75. Glycyl-L-phenylalanine transport via ABC system
   ATP [cytosol] + Glycylphenylalanine [extracellular space] + H2O [cytosol] -> ADP [cytosol] + Glycylphenylalanine [cytosol] + H+ [cytosol] + phosphate [cytosol]
   Genes: (Enterococcus_faecalis_KB1__.RAST.CDS.1322 or Enterococcus_faecalis_KB1__.RAST.CDS.160) or (Enterococcus_faecalis_KB1__.RAST.CDS.1320 or Enterococcus_faecalis_KB1__.RAST.CDS.158) or (Enterococcus_faecalis_KB1__.RAST.CDS.161 or Enterococcus_faecalis_KB1__.RAST.CDS.1321) or (Enterococcus_faecalis_KB1__.RAST.CDS.807 or Enterococcus_faecalis_KB1__.RAST.CDS.1229 or Enterococcus_faecalis_KB1__.RAST.CDS.1904 or Enterococcus_faecalis_KB1__.RAST.CDS.141 or Enterococcus_faecalis_KB1__.RAST.CDS.434 or Enterococcus_faecalis_KB1__.RAST.CDS.1317 or Enterococcus_faecalis_KB1__.RAST.CDS.2180 or Enterococcus_faecalis_KB1__.RAST.CDS.103 or Enterococcus_faecalis_KB1__.RAST.CDS.157 or Enterococcus_faecalis_KB1__.RAST.CDS.1536)

76. Glycyl-L-proline transport via ABC system
   ATP [cytosol] + Glycylproline [extracellular space] + H2O [cytosol] -> ADP [cytosol] + Glycylproline [cytosol] + H+ [cytosol] + phosphate [cytosol]
   Genes: (Enterococcus_faecalis_KB1__.RAST.CDS.1322 or Enterococcus_faecalis_KB1__.RAST.CDS.160) or (Enterococcus_faecalis_KB1__.RAST.CDS.1320 or Enterococcus_faecalis_KB1__.RAST.CDS.158) or (Enterococcus_faecalis_KB1__.RAST.CDS.161 or Enterococcus_faecalis_KB1__.RAST.CDS.1321) or (Enterococcus_faecalis_KB1__.RAST.CDS.103 or Enterococcus_faecalis_KB1__.RAST.CDS.1536 or Enterococcus_faecalis_KB1__.RAST.CDS.157 or Enterococcus_faecalis_KB1__.RAST.CDS.1317 or Enterococcus_faecalis_KB1__.RAST.CDS.2180 or Enterococcus_faecalis_KB1__.RAST.CDS.434 or Enterococcus_faecalis_KB1__.RAST.CDS.141 or Enterococcus_faecalis_KB1__.RAST.CDS.1229 or Enterococcus_faecalis_KB1__.RAST.CDS.807 or Enterococcus_faecalis_KB1__.RAST.CDS.1904)

77. Glycyl-L-tyrosine transport via ABC system
   ATP [cytosol] + Glycyl-L-tyrosine [extracellular space] + H2O [cytosol] -> ADP [cytosol] + Glycyl-L-tyrosine [cytosol] + H+ [cytosol] + phosphate [cytosol]
   Genes: (Enterococcus_faecalis_KB1__.RAST.CDS.160 or Enterococcus_faecalis_KB1__.RAST.CDS.1322) or (Enterococcus_faecalis_KB1__.RAST.CDS.158 or Enterococcus_faecalis_KB1__.RAST.CDS.1320) or (Enterococcus_faecalis_KB1__.RAST.CDS.161 or Enterococcus_faecalis_KB1__.RAST.CDS.1321) or (Enterococcus_faecalis_KB1__.RAST.CDS.1317 or Enterococcus_faecalis_KB1__.RAST.CDS.2180 or Enterococcus_faecalis_KB1__.RAST.CDS.103 or Enterococcus_faecalis_KB1__.RAST.CDS.1536 or Enterococcus_faecalis_KB1__.RAST.CDS.157 or Enterococcus_faecalis_KB1__.RAST.CDS.1229 or Enterococcus_faecalis_KB1__.RAST.CDS.807 or Enterococcus_faecalis_KB1__.RAST.CDS.1904 or Enterococcus_faecalis_KB1__.RAST.CDS.434 or Enterococcus_faecalis_KB1__.RAST.CDS.141)

78. Glycine Reversible Transport via Proton Symport
   Glycine [extracellular space] + H+ [extracellular space] <-> Glycine [cytosol] + H+ [cytosol]

79. guanine transport in via proton symport
   Guanine [extracellular space] + H+ [extracellular space] -> Guanine [cytosol] + H+ [cytosol]

80. H2O Transport via Diffusion
   H2O [extracellular space] <-> H2O [cytosol]

81. Heme transport via ABC system, EC 3.6.3.41
   ATP [cytosol] + H2O [cytosol] + Protoheme [extracellular space] -> ADP [cytosol] + H+ [cytosol] + Protoheme [cytosol] + phosphate [cytosol]

82. Mercury (Hg+2) ABC transporter
   ATP [cytosol] + H2O [cytosol] + Hg2+ [cytosol] -> ADP [cytosol] + H+ [cytosol] + Hg2+ [extracellular space] + phosphate [cytosol]
   Genes: Enterococcus_faecalis_KB1__.RAST.CDS.1505 or Enterococcus_faecalis_KB1__.RAST.CDS.1474 or Enterococcus_faecalis_KB1__.RAST.CDS.1512 or Enterococcus_faecalis_KB1__.RAST.CDS.2716 or Enterococcus_faecalis_KB1__.RAST.CDS.1285 or Enterococcus_faecalis_KB1__.RAST.CDS.1865 or Enterococcus_faecalis_KB1__.RAST.CDS.1180

83. L-histidine reversible transport via proton symport
   H+ [extracellular space] + L-histidine [extracellular space] <-> H+ [cytosol] + L-histidine [cytosol]

84. Hypoxanthine Transport
   Hypoxanthine [extracellular space] <-> Hypoxanthine [cytosol]
   Genes: Enterococcus_faecalis_KB1__.RAST.CDS.21 or Enterococcus_faecalis_KB1__.RAST.CDS.1449

85. L-isoleucine reversible transport via proton symport
   H+ [extracellular space] + L-isoleucine [extracellular space] <-> H+ [cytosol] + L-isoleucine [cytosol]
   Genes: Enterococcus_faecalis_KB1__.RAST.CDS.674 or Enterococcus_faecalis_KB1__.RAST.CDS.511

86. Lactose transport via PEP:Pyr PTS, EC 2.8.3.1
   Lactose [extracellular space] + Phosphoenolpyruvate [cytosol] -> Lactose 6-phosphate [cytosol] + Pyruvate [cytosol]
   Genes: Enterococcus_faecalis_KB1__.RAST.CDS.1062 or Enterococcus_faecalis_KB1__.RAST.CDS.1061 or Enterococcus_faecalis_KB1__.RAST.CDS.1062

87. L-leucine reversible transport via proton symport
   H+ [extracellular space] + L-leucine [extracellular space] <-> H+ [cytosol] + L-leucine [cytosol]
   Genes: Enterococcus_faecalis_KB1__.RAST.CDS.511 or Enterococcus_faecalis_KB1__.RAST.CDS.674

88. L-lysine reversible transport via proton symport
   H+ [extracellular space] + L-lysine [extracellular space] <-> H+ [cytosol] + L-lysine [cytosol]

89. L-Lactate Reversible Transport via Proton Symport
   H+ [extracellular space] + L-lactate [extracellular space] <-> H+ [cytosol] + L-lactate [cytosol]

90. maltohexaose transport via ABC system
   ATP [cytosol] + H2O [cytosol] + Maltohexaose [extracellular space] -> ADP [cytosol] + H+ [cytosol] + Maltohexaose [cytosol] + phosphate [cytosol]
   Genes: Enterococcus_faecalis_KB1__.RAST.CDS.1811 or Enterococcus_faecalis_KB1__.RAST.CDS.1810 or Enterococcus_faecalis_KB1__.RAST.CDS.1812

91. Maltotriose transport via ABC system, EC 3.6.3
   ATP [cytosol] + H2O [cytosol] + maltotriose [extracellular space] -> ADP [cytosol] + H+ [cytosol] + maltotriose [cytosol] + phosphate [cytosol]
   Genes: Enterococcus_faecalis_KB1__.RAST.CDS.1811 and unknown gene and Enterococcus_faecalis_KB1__.RAST.CDS.1810 and Enterococcus_faecalis_KB1__.RAST.CDS.1812

92. maltose transport via ABC system, EC 3.6.3.19
   ATP [cytosol] + H2O [cytosol] + Maltose [extracellular space] -> ADP [cytosol] + H+ [cytosol] + Maltose [cytosol] + phosphate [cytosol]
   Genes: (Enterococcus_faecalis_KB1__.RAST.CDS.2407 and Enterococcus_faecalis_KB1__.RAST.CDS.2405 and Enterococcus_faecalis_KB1__.RAST.CDS.2406) or Enterococcus_faecalis_KB1__.RAST.CDS.1348 or (Enterococcus_faecalis_KB1__.RAST.CDS.1810 and Enterococcus_faecalis_KB1__.RAST.CDS.1812 and Enterococcus_faecalis_KB1__.RAST.CDS.1811)

93. maltose transport via PEP:Pyr PTS
   Maltose [extracellular space] + Phosphoenolpyruvate [cytosol] -> Maltose 6-phosphate [cytosol] + Pyruvate [cytosol]
   Genes: (Enterococcus_faecalis_KB1__.RAST.CDS.1367 or Enterococcus_faecalis_KB1__.RAST.CDS.402) and unknown gene and Enterococcus_faecalis_KB1__.RAST.CDS.1131 and (Enterococcus_faecalis_KB1__.RAST.CDS.1367 or Enterococcus_faecalis_KB1__.RAST.CDS.402)

94. L-malate reversible transport via proton symport
   H+ [extracellular space] + L-malate [extracellular space] <-> H+ [cytosol] + L-malate [cytosol]

95. mannose transport via ABC transporter
   ATP [cytosol] + H2O [cytosol] + D-Mannose [extracellular space] -> ADP [cytosol] + H+ [cytosol] + D-Mannose [cytosol] + phosphate [cytosol]

96. D-mannose transport via PEP:Pyr PTS
   D-Mannose [extracellular space] + Phosphoenolpyruvate [cytosol] -> D-Mannose 6-phosphate [cytosol] + Pyruvate [cytosol]
   Genes: (Enterococcus_faecalis_KB1__.RAST.CDS.2265 or Enterococcus_faecalis_KB1__.RAST.CDS.397 or Enterococcus_faecalis_KB1__.RAST.CDS.273) or (Enterococcus_faecalis_KB1__.RAST.CDS.1131 and (Enterococcus_faecalis_KB1__.RAST.CDS.394 or Enterococcus_faecalis_KB1__.RAST.CDS.395 or Enterococcus_faecalis_KB1__.RAST.CDS.1022 or Enterococcus_faecalis_KB1__.RAST.CDS.2267) and unknown gene and (Enterococcus_faecalis_KB1__.RAST.CDS.395 or Enterococcus_faecalis_KB1__.RAST.CDS.2268) and (Enterococcus_faecalis_KB1__.RAST.CDS.272 or Enterococcus_faecalis_KB1__.RAST.CDS.396 or Enterococcus_faecalis_KB1__.RAST.CDS.2266))

97. L-methionyl-L-alanine transport via ABC system
   ATP [cytosol] + H2O [cytosol] + L-methionyl-L-alanine [extracellular space] -> ADP [cytosol] + H+ [cytosol] + L-methionyl-L-alanine [cytosol] + phosphate [cytosol]
   Genes: (Enterococcus_faecalis_KB1__.RAST.CDS.160 or Enterococcus_faecalis_KB1__.RAST.CDS.1322) or (Enterococcus_faecalis_KB1__.RAST.CDS.1320 or Enterococcus_faecalis_KB1__.RAST.CDS.158) or (Enterococcus_faecalis_KB1__.RAST.CDS.1321 or Enterococcus_faecalis_KB1__.RAST.CDS.161) or (Enterococcus_faecalis_KB1__.RAST.CDS.157 or Enterococcus_faecalis_KB1__.RAST.CDS.1536 or Enterococcus_faecalis_KB1__.RAST.CDS.103 or Enterococcus_faecalis_KB1__.RAST.CDS.2180 or Enterococcus_faecalis_KB1__.RAST.CDS.1317 or Enterococcus_faecalis_KB1__.RAST.CDS.434 or Enterococcus_faecalis_KB1__.RAST.CDS.141 or Enterococcus_faecalis_KB1__.RAST.CDS.1904 or Enterococcus_faecalis_KB1__.RAST.CDS.807 or Enterococcus_faecalis_KB1__.RAST.CDS.1229)

98. D-methionine transport via ABC system
   ATP [cytosol] + H2O [cytosol] + D-Methionine [extracellular space] -> ADP [cytosol] + H+ [cytosol] + D-Methionine [cytosol] + phosphate [cytosol]
   Genes: unknown gene and (Enterococcus_faecalis_KB1__.RAST.CDS.258 or Enterococcus_faecalis_KB1__.RAST.CDS.2331 or Enterococcus_faecalis_KB1__.RAST.CDS.2794) and (Enterococcus_faecalis_KB1__.RAST.CDS.2793 or Enterococcus_faecalis_KB1__.RAST.CDS.2332)

99. L-methionine S-oxide transport via ABC system
   ATP [cytosol] + H2O [cytosol] + L-Methionine Sulfoxide [extracellular space] -> ADP [cytosol] + H+ [cytosol] + L-Methionine Sulfoxide [cytosol] + phosphate [cytosol]
   Genes: (Enterococcus_faecalis_KB1__.RAST.CDS.2793 or Enterococcus_faecalis_KB1__.RAST.CDS.2332) and unknown gene and (Enterococcus_faecalis_KB1__.RAST.CDS.2794 or Enterococcus_faecalis_KB1__.RAST.CDS.2331 or Enterococcus_faecalis_KB1__.RAST.CDS.258)

100. L-methionine R-oxide transport via ABC system
   ATP [cytosol] + H2O [cytosol] + L-methionine-R-sulfoxide [extracellular space] -> ADP [cytosol] + H+ [cytosol] + L-methionine-R-sulfoxide [cytosol] + phosphate [cytosol]
   Genes: (Enterococcus_faecalis_KB1__.RAST.CDS.2332 or Enterococcus_faecalis_KB1__.RAST.CDS.2793) and (Enterococcus_faecalis_KB1__.RAST.CDS.2331 or Enterococcus_faecalis_KB1__.RAST.CDS.2794 or Enterococcus_faecalis_KB1__.RAST.CDS.258) and unknown gene

101. L-methionine transport via ABC system
   ATP [cytosol] + H2O [cytosol] + L-methionine [extracellular space] -> ADP [cytosol] + H+ [cytosol] + L-methionine [cytosol] + phosphate [cytosol]
   Genes: (Enterococcus_faecalis_KB1__.RAST.CDS.2332 or Enterococcus_faecalis_KB1__.RAST.CDS.2793) and (Enterococcus_faecalis_KB1__.RAST.CDS.2794 or Enterococcus_faecalis_KB1__.RAST.CDS.2331 or Enterococcus_faecalis_KB1__.RAST.CDS.258) and unknown gene

102. Menaquinone Secretion/ Uptake (Menaquinone 8)
   Menaquinone 8 [cytosol] <-> Menaquinone 8 [extracellular space]

103. mannitol transport via PEP:Pyr PTS
   D-Mannitol [extracellular space] + Phosphoenolpyruvate [cytosol] -> D-Mannitol 1-phosphate [cytosol] + Pyruvate [cytosol]
   Genes: (Enterococcus_faecalis_KB1__.RAST.CDS.975 or Enterococcus_faecalis_KB1__.RAST.CDS.977) and (Enterococcus_faecalis_KB1__.RAST.CDS.973 or Enterococcus_faecalis_KB1__.RAST.CDS.976) and unknown gene and Enterococcus_faecalis_KB1__.RAST.CDS.1131 and (Enterococcus_faecalis_KB1__.RAST.CDS.973 or Enterococcus_faecalis_KB1__.RAST.CDS.976)

104. manganese transport via ABC system, EC 3.6.3.35
   ATP [cytosol] + H2O [cytosol] + Mn2+ [extracellular space] -> ADP [cytosol] + H+ [cytosol] + Mn2+ [cytosol] + phosphate [cytosol]
   Genes: Enterococcus_faecalis_KB1__.RAST.CDS.2325 and Enterococcus_faecalis_KB1__.RAST.CDS.2324 and unknown gene and Enterococcus_faecalis_KB1__.RAST.CDS.2326

105. manganese transport in via proton symport
   H+ [extracellular space] + Mn2+ [extracellular space] -> H+ [cytosol] + Mn2+ [cytosol]
   Genes: Enterococcus_faecalis_KB1__.RAST.CDS.1533 or Enterococcus_faecalis_KB1__.RAST.CDS.2219

106. Menaquinone 7 secretion
   Menaquinone 7 [cytosol] -> Menaquinone 7 [extracellular space]

107. Transport of Thf, Extracellular
   5-Methyltetrahydrofolate [cytosol] -> 5-Methyltetrahydrofolate [extracellular space]

108. Nicotinic acid transport by proton symport reversible
   H+ [cytosol] + Nicotinate [cytosol] <-> H+ [extracellular space] + Nicotinate [extracellular space]

109. Sodium Proton Antiporter (H:Na Is 1:1)
   H+ [extracellular space] + Sodium [cytosol] <-> H+ [cytosol] + Sodium [extracellular space]
   Genes: (Enterococcus_faecalis_KB1__.RAST.CDS.1966 or Enterococcus_faecalis_KB1__.RAST.CDS.919) or ((Enterococcus_faecalis_KB1__.RAST.CDS.919 or Enterococcus_faecalis_KB1__.RAST.CDS.1966) and unknown gene)

110. Transport of Ammonium ion, EC 3.2.1.18
   Ammonium [extracellular space] <-> Ammonium [cytosol]

111. nitrite transport in via proton symport, reversible
   H+ [extracellular space] + Nitrite [extracellular space] <-> H+ [cytosol] + Nitrite [cytosol]
   Genes: Enterococcus_faecalis_KB1__.RAST.CDS.131 or Enterococcus_faecalis_KB1__.RAST.CDS.464

112. nitrate transport via ABC system
   ATP [cytosol] + H2O [cytosol] + Nitrate [extracellular space] -> ADP [cytosol] + H+ [cytosol] + Nitrate [cytosol] + phosphate [cytosol]

113. O2 transport in via diffusion
   O2 [extracellular space] -> O2 [cytosol]

114. Octadecanoate transport via proton symport
   H+ [extracellular space] + octadecanoate (n-C18:0) [extracellular space] -> H+ [cytosol] + octadecanoate (n-C18:0) [cytosol]

115. Lead (Pb+2) ABC transporter
   ATP [cytosol] + H2O [cytosol] + Lead [cytosol] -> ADP [cytosol] + H+ [cytosol] + Lead [extracellular space] + phosphate [cytosol]
   Genes: Enterococcus_faecalis_KB1__.RAST.CDS.1180 or Enterococcus_faecalis_KB1__.RAST.CDS.1285 or Enterococcus_faecalis_KB1__.RAST.CDS.1865 or Enterococcus_faecalis_KB1__.RAST.CDS.2716 or Enterococcus_faecalis_KB1__.RAST.CDS.1512 or Enterococcus_faecalis_KB1__.RAST.CDS.1474 or Enterococcus_faecalis_KB1__.RAST.CDS.1505

116. L-phenylalanine reversible transport via proton symport
   H+ [extracellular space] + L-phenylalanine [extracellular space] <-> H+ [cytosol] + L-phenylalanine [cytosol]

117. phosphate transport via ABC system, EC 3.6.3.27
   ATP [cytosol] + H2O [cytosol] + phosphate [extracellular space] -> ADP [cytosol] + H+ [cytosol] + 2 phosphate [cytosol]
   Genes: Enterococcus_faecalis_KB1__.RAST.CDS.2147 and Enterococcus_faecalis_KB1__.RAST.CDS.2148 and (Enterococcus_faecalis_KB1__.RAST.CDS.2093 or Enterococcus_faecalis_KB1__.RAST.CDS.2149) and (Enterococcus_faecalis_KB1__.RAST.CDS.2145 or Enterococcus_faecalis_KB1__.RAST.CDS.2146)

118. Transport of Orthophosphate, EC 3.2.1.18
   H+ [extracellular space] + phosphate [extracellular space] <-> H+ [cytosol] + phosphate [cytosol]
   Genes: Enterococcus_faecalis_KB1__.RAST.CDS.2519

119. Pantothenate transport via ECF transporter
   ATP [cytosol] + H2O [cytosol] + (R)-Pantothenate [extracellular space] -> ADP [cytosol] + H+ [cytosol] + phosphate [cytosol] + (R)-Pantothenate [cytosol]

120. Diphosphate export via proton symport
   H+ [cytosol] + Diphosphate [cytosol] -> H+ [extracellular space] + Diphosphate [extracellular space]
   Genes: Enterococcus_faecalis_KB1__.RAST.CDS.2519

121. L-proline transport via ABC system
   ATP [cytosol] + H2O [cytosol] + L-proline [extracellular space] -> ADP [cytosol] + H+ [cytosol] + phosphate [cytosol] + L-proline [cytosol]
   Genes: Enterococcus_faecalis_KB1__.RAST.CDS.1095 or Enterococcus_faecalis_KB1__.RAST.CDS.1096

122. Putrescine-ABC transport, EC 3.6.3.31
   ATP [cytosol] + H2O [cytosol] + Putrescine [extracellular space] -> ADP [cytosol] + H+ [cytosol] + phosphate [cytosol] + Putrescine [cytosol]
   Genes: (Enterococcus_faecalis_KB1__.RAST.CDS.2685 or Enterococcus_faecalis_KB1__.RAST.CDS.1693) and unknown gene and (Enterococcus_faecalis_KB1__.RAST.CDS.1695 or Enterococcus_faecalis_KB1__.RAST.CDS.2684) and (Enterococcus_faecalis_KB1__.RAST.CDS.2686 or Enterococcus_faecalis_KB1__.RAST.CDS.1694) and unknown genes and (Enterococcus_faecalis_KB1__.RAST.CDS.1696 or Enterococcus_faecalis_KB1__.RAST.CDS.2687)

123. Pyridoxamine transport via ECF transporter
   ATP [cytosol] + H2O [cytosol] + Pyridoxamine [extracellular space] -> ADP [cytosol] + H+ [cytosol] + phosphate [cytosol] + Pyridoxamine [cytosol]

124. Pyridoxine transport via ECF transporter
   ATP [cytosol] + H2O [cytosol] + Pyridoxine [extracellular space] -> ADP [cytosol] + H+ [cytosol] + phosphate [cytosol] + Pyridoxine [cytosol]

125. Pyridoxal transport via ECF transporter
   ATP [cytosol] + H2O [cytosol] + Pyridoxal [extracellular space] -> ADP [cytosol] + H+ [cytosol] + phosphate [cytosol] + Pyridoxal [cytosol]

126. Ubiquinone-8 uptake via ABC transporter
   ATP [cytosol] + H2O [cytosol] + Ubiquinone-8 [extracellular space] -> ADP [cytosol] + H+ [cytosol] + phosphate [cytosol] + Ubiquinone-8 [cytosol]

127. riboflavin transport in via proton symport reversible
   H+ [extracellular space] + Riboflavin [extracellular space] <-> H+ [cytosol] + Riboflavin [cytosol]
   Genes: Enterococcus_faecalis_KB1__.RAST.CDS.1934

128. salicin transport via PEP:Pyr PTS
   Phosphoenolpyruvate [cytosol] + Salicin [extracellular space] -> Pyruvate [cytosol] + Salicin 6-phosphate [cytosol]
   Genes: (Enterococcus_faecalis_KB1__.RAST.CDS.2738 or Enterococcus_faecalis_KB1__.RAST.CDS.1999 or Enterococcus_faecalis_KB1__.RAST.CDS.386 or Enterococcus_faecalis_KB1__.RAST.CDS.2829) and (Enterococcus_faecalis_KB1__.RAST.CDS.2738 or Enterococcus_faecalis_KB1__.RAST.CDS.386 or Enterococcus_faecalis_KB1__.RAST.CDS.1999 or Enterococcus_faecalis_KB1__.RAST.CDS.2829) and Enterococcus_faecalis_KB1__.RAST.CDS.1131 and (Enterococcus_faecalis_KB1__.RAST.CDS.386 or Enterococcus_faecalis_KB1__.RAST.CDS.1999 or Enterococcus_faecalis_KB1__.RAST.CDS.2738 or Enterococcus_faecalis_KB1__.RAST.CDS.2829) and unknown gene

129. D sorbitol transport via PEPPyr PTS
   Phosphoenolpyruvate [cytosol] + D-glucitol [extracellular space] -> Pyruvate [cytosol] + D-Sorbitol 6-phosphate [cytosol]
   Genes: Enterococcus_faecalis_KB1__.RAST.CDS.1131 and Enterococcus_faecalis_KB1__.RAST.CDS.340 and Enterococcus_faecalis_KB1__.RAST.CDS.341 and Enterococcus_faecalis_KB1__.RAST.CDS.342 and unknown gene

130. L-serine reversible transport via proton symport
   H+ [extracellular space] + L-serine [extracellular space] <-> H+ [cytosol] + L-serine [cytosol]

131. sulfate transport in via proton symport
   H+ [extracellular space] + sulfate [extracellular space] <-> H+ [cytosol] + sulfate [cytosol]
   Genes: Enterococcus_faecalis_KB1__.RAST.CDS.1331 or Enterococcus_faecalis_KB1__.RAST.CDS.68

132. spermidine transport via ABC system, EC 3.6.3.31
   ATP [cytosol] + H2O [cytosol] + Spermidine [extracellular space] -> ADP [cytosol] + H+ [cytosol] + phosphate [cytosol] + Spermidine [cytosol]
   Genes: unknown gene and (Enterococcus_faecalis_KB1__.RAST.CDS.1696 or Enterococcus_faecalis_KB1__.RAST.CDS.2687) and unknown gene and (Enterococcus_faecalis_KB1__.RAST.CDS.1693 or Enterococcus_faecalis_KB1__.RAST.CDS.2685) and unknown gene and (Enterococcus_faecalis_KB1__.RAST.CDS.2684 or Enterococcus_faecalis_KB1__.RAST.CDS.1695) and (Enterococcus_faecalis_KB1__.RAST.CDS.2686 or Enterococcus_faecalis_KB1__.RAST.CDS.1694)

133. succinate transport via proton symport
   H+ [extracellular space] + Succinate [extracellular space] <-> H+ [cytosol] + Succinate [cytosol]

134. sucrose transport via PEP:Pyr PTS, EC 2.7.1.69
   Phosphoenolpyruvate [cytosol] + Sucrose [extracellular space] -> Pyruvate [cytosol] + Sucrose 6-phosphate [cytosol]
   Genes: (Enterococcus_faecalis_KB1__.RAST.CDS.1993 or Enterococcus_faecalis_KB1__.RAST.CDS.2512) and (Enterococcus_faecalis_KB1__.RAST.CDS.1993 or Enterococcus_faecalis_KB1__.RAST.CDS.2512) and Enterococcus_faecalis_KB1__.RAST.CDS.1131 and unknown gene

135. Tetrahydrofolate secretion
   5,6,7,8-Tetrahydrofolate [cytosol] -> 5,6,7,8-Tetrahydrofolate [extracellular space]

136. thiamine transport via ABC system
   ATP [cytosol] + H2O [cytosol] + Thiamin [extracellular space] -> ADP [cytosol] + H+ [cytosol] + phosphate [cytosol] + Thiamin [cytosol]
   Genes: unknown gene and Enterococcus_faecalis_KB1__.RAST.CDS.765 and Enterococcus_faecalis_KB1__.RAST.CDS.764

137. Thiamine Transport in via Proton Antiport
   H+ [cytosol] + Thiamin [extracellular space] <-> H+ [extracellular space] + Thiamin [cytosol]
   Genes: Enterococcus_faecalis_KB1__.RAST.CDS.316

138. L-threonine reversible transport via proton symport
   H+ [extracellular space] + L-threonine [extracellular space] <-> H+ [cytosol] + L-threonine [cytosol]

139. Trimethylamine N-oxide transport via proton symport, reversible
   H+ [extracellular space] + Trimethylamine N-oxide [extracellular space] <-> H+ [cytosol] + Trimethylamine N-oxide [cytosol]

140. Trimethylamine transport via proton symport, reversible
   H+ [extracellular space] + trimethylamine [extracellular space] <-> H+ [cytosol] + trimethylamine [cytosol]

141. trehalose transport via PEP:Pyr PTS, EC 2.7.1.69
   Phosphoenolpyruvate [cytosol] + Trehalose [extracellular space] -> Pyruvate [cytosol] + alpha,alpha-Trehalose 6-phosphate [cytosol]
   Genes: unknown gene and Enterococcus_faecalis_KB1__.RAST.CDS.2397 and Enterococcus_faecalis_KB1__.RAST.CDS.1131 and Enterococcus_faecalis_KB1__.RAST.CDS.2397

142. L-tryptophan reversible transport via proton symport
   H+ [extracellular space] + L-tryptophan [extracellular space] <-> H+ [cytosol] + L-tryptophan [cytosol]

143. Tyramine transport in via proton symport reversible
   H+ [extracellular space] + Tyramine [extracellular space] <-> H+ [cytosol] + Tyramine [cytosol]

144. L-tyrosine reversible transport via proton symport
   H+ [extracellular space] + L-tyrosine [extracellular space] <-> H+ [cytosol] + L-tyrosine [cytosol]

145. uracil transport in via proton symport
   H+ [extracellular space] + uracil [extracellular space] -> H+ [cytosol] + uracil [cytosol]
   Genes: Enterococcus_faecalis_KB1__.RAST.CDS.316 or Enterococcus_faecalis_KB1__.RAST.CDS.2108

146. L-valine reversible transport via proton symport
   H+ [extracellular space] + L-valine [extracellular space] <-> H+ [cytosol] + L-valine [cytosol]
   Genes: Enterococcus_faecalis_KB1__.RAST.CDS.674 or Enterococcus_faecalis_KB1__.RAST.CDS.511

147. xanthine transport in via proton symport
   H+ [extracellular space] + Xanthine [extracellular space] -> H+ [cytosol] + Xanthine [cytosol]
   Genes: Enterococcus_faecalis_KB1__.RAST.CDS.2449

148. zinc transport via ABC system, EC 3.6.3.5
   ATP [cytosol] + H2O [cytosol] + Zinc [extracellular space] -> ADP [cytosol] + H+ [cytosol] + phosphate [cytosol] + Zinc [cytosol]
   Genes: Enterococcus_faecalis_KB1__.RAST.CDS.426 and Enterococcus_faecalis_KB1__.RAST.CDS.428 and (Enterococcus_faecalis_KB1__.RAST.CDS.427 or Enterococcus_faecalis_KB1__.RAST.CDS.1205)

149. Major Facilitator (Mfs) Tcdb:2.A.18.6.3
   L-glutamate [extracellular space] + Sodium [extracellular space] -> L-glutamate [cytosol] + Sodium [cytosol]
   Genes: Enterococcus_faecalis_KB1__.RAST.CDS.957

150. Major Facilitator(MFS) TCDB:2.A.1.14.6
   Chloride [extracellular space] <-> Chloride [cytosol]
   Genes: Enterococcus_faecalis_KB1__.RAST.CDS.71

151. Copper transport via ABC system, EC 3.6.3.4
   ATP [cytosol] + Cu2+ [extracellular space] + H2O [cytosol] -> ADP [cytosol] + Cu2+ [cytosol] + H+ [cytosol] + phosphate [cytosol]
   Genes: Enterococcus_faecalis_KB1__.RAST.CDS.1474 or Enterococcus_faecalis_KB1__.RAST.CDS.1285 or Enterococcus_faecalis_KB1__.RAST.CDS.1865 or Enterococcus_faecalis_KB1__.RAST.CDS.2716 or Enterococcus_faecalis_KB1__.RAST.CDS.1512 or Enterococcus_faecalis_KB1__.RAST.CDS.1505 or Enterococcus_faecalis_KB1__.RAST.CDS.1180 or Enterococcus_faecalis_KB1__.RAST.CDS.921

152. Copper export via ATPase, EC 3.6.3, 3.6.3.4
   ATP [cytosol] + Cu2+ [cytosol] + H2O [cytosol] -> ADP [cytosol] + Cu2+ [extracellular space] + H+ [cytosol] + phosphate [cytosol]
   Genes: Enterococcus_faecalis_KB1__.RAST.CDS.1505 or Enterococcus_faecalis_KB1__.RAST.CDS.1512 or Enterococcus_faecalis_KB1__.RAST.CDS.921 or Enterococcus_faecalis_KB1__.RAST.CDS.1180 or Enterococcus_faecalis_KB1__.RAST.CDS.1474 or Enterococcus_faecalis_KB1__.RAST.CDS.2716 or Enterococcus_faecalis_KB1__.RAST.CDS.1865 or Enterococcus_faecalis_KB1__.RAST.CDS.1285

153. potassium transport via uniport reversible (facilitated diffusion)
   potassium [extracellular space] <-> potassium [cytosol]

154. potassium proton antiporter irreversible
   H+ [extracellular space] + potassium [cytosol] -> H+ [cytosol] + potassium [extracellular space]
   Genes: Enterococcus_faecalis_KB1__.RAST.CDS.918 or Enterococcus_faecalis_KB1__.RAST.CDS.2847

155. magnesium transport via ABC system, EC 3.6.3.2
   ATP [cytosol] + H2O [cytosol] + magnesium [extracellular space] -> ADP [cytosol] + H+ [cytosol] + magnesium [cytosol] + phosphate [cytosol]

156. magnesium transport in/out via permease (no H+)
   magnesium [cytosol] <-> magnesium [extracellular space]
   Genes: Enterococcus_faecalis_KB1__.RAST.CDS.1395

157. D-ribose transport out via ABC system
   ATP [cytosol] + H2O [cytosol] + D-ribose [cytosol] -> ADP [cytosol] + H+ [cytosol] + phosphate [cytosol] + D-ribose [extracellular space]
   Genes: unknown genes and Enterococcus_faecalis_KB1__.RAST.CDS.26

158. D-ribose transport via ABC system, EC 3.6.3.17
   ATP [cytosol] + H2O [cytosol] + D-ribose [extracellular space] -> ADP [cytosol] + H+ [cytosol] + phosphate [cytosol] + D-ribose [cytosol]
   Genes: (Enterococcus_faecalis_KB1__.RAST.CDS.26 and unknown genes or Enterococcus_faecalis_KB1__.RAST.CDS.25

Subsystem: Transport, extracellular